Chromatin organisation > DNA methylation > RNA-directed DNA methylation (RdDM) pathway > non-canonical RdDM pathway > siRNA-binding factor (AGO2)
Chenopodium quinoa, MapMan bin assignment (MapMan store resource 546)

Identifier: 12.5.1.15.2
Parent bin: Chromatin organisation > DNA methylation > RNA-directed DNA methylation (RdDM) pathway > non-canonical RdDM pathway

Genes assigned to this bin (1):
- aur62034122-ra
